A KEGG organism pathway
Organism: Paraburkholderia terricola (Prokaryotes > Bacteria > Betaproteobacteria > Paraburkholderia)
The steps and any description are KEGG's general ones. This genome's genes are matched to them by orthology.
Only part of this genome's gene assignments is listed here.

## Reactions
  Penicillin => 6-Aminopenicillanate. Penicillin + H2O <=> Carboxylate + 6-Aminopenicillanate (R02170, EC 3.5.1.11). Catalysed by penicillin G amidase: CUJ90_30720.
  Penicillin => Penicilloic acid. Penicillin + H2O <=> Penicilloic acid (R06363, EC 3.5.2.6). Catalysed by beta-lactamase class A: CUJ90_22715.

This pathway is Penicillin and cephalosporin biosynthesis - Paraburkholderia terricola.
KEGG pathway pts00311
Class: Metabolism > Biosynthesis of other secondary metabolites

Penicillins (Penams) and cephalosporins (cephems) are beta-lactam antibiotics containing 6-aminopenicillanate (6-APA) and 7-aminocephalosporanate (7-ACA) nuclei, respectively. 6-APA and 7-ACA are key intermediates for a variety of semisynthetic penicillin and cephalosporin derivatives. Penicillins are produced only by fungi, while cephalosporins (including cephamycins) are produced by fungi and bacteria. Both antibiotics are synthesized from L-2-aminoadipate, L-cysteine and L-valine through a common pathway. It starts with the condensation of these three amino acids by the non-ribosomal peptide synthetase to form the tripeptide delta-(L-2-aminoadipyl)-L-cysteinyl-D-valine (ACV). The linear ACV tripeptide is then converted to bicyclic isopenicillin N by isopenicillin N synthase, in which the beta-lactam ring is formed. Isopenicillin N is the branch point of penicillin and cephalosporin pathways.
